Organism: Acrocarpospora corrugata. Proteins placed by automatic annotation (unreviewed entries).

Member: aldose 1-epimerase (EC 5.1.3.3). Genes: Acor_22360 (A0A5M3VYL0)
  alpha-D-glucose = beta-D-glucose [RHEA:10264]

Pathway: hexose metabolism (carbohydrate metabolism) in Acrocarpospora corrugata.
